Organism: Geothermobacter ehrlichii. Proteins placed by automatic annotation (unreviewed entries).

Sub-pathway: alpha-ribazole from 5,6-dimethylbenzimidazole
Step 1 of 2: nicotinate-nucleotide--dimethylbenzimidazole phosphoribosyltransferase (EC 2.4.2.21). Genes: cobT (EDC39_10659, A0A5D3WIY7)
  5,6-dimethylbenzimidazole + nicotinate beta-D-ribonucleotide = alpha-ribazole 5'-phosphate + nicotinate + H(+) [RHEA:11196]

Pathway: alpha-ribazole biosynthesis (nucleoside biosynthesis) in Geothermobacter ehrlichii.
